# Thiamine metabolism - Streptomyces parvulus
KEGG pathway spav00730
Organism: Streptomyces parvulus (Prokaryotes > Bacteria > Actinomycetota > Streptomyces)
Genes are placed on KEGG's reference pathway by orthology. The organism may not use every step.
Class: Metabolism > Metabolism of cofactors and vitamins

[Thiamine biosynthesis, prokaryotes, AIR (+ DXP/glycine) => TMP/TPP (module M00895, partly present)]
Step 1: Sulfur-carrier protein => Adenylyl-[sulfur-carrier protein]. Reaction R07459. No gene is listed for this step.
Step 2: Adenylyl-[sulfur-carrier protein] => Thiocarboxy-[sulfur-carrier protein]. Reaction R07461. No gene is listed for this step.
Step 3: New starting compound: Glycine => Iminoglycine. Glycine + Oxygen <=> Iminoglycine + Hydrogen peroxide (R07463, EC 1.4.3.19). Catalysed by glycine oxidase: Spa2297_08645.
Step 4: 1-Deoxy-D-xylulose 5-phosphate + Iminoglycine + Thiocarboxy-[sulfur-carrier protein] => 2-[(2R,5Z)-2-Carboxy-4-methylthiazol-5(2H)-ylidene]ethyl phosphate. 1-Deoxy-D-xylulose 5-phosphate + Iminoglycine + Thiocarboxy-[sulfur-carrier protein] <=> 2-[(2R,5Z)-2-Carboxy-4-methylthiazol-5(2H)-ylidene]ethyl phosphate + Sulfur-carrier protein + 2 H2O (R10247, EC 2.8.1.10). Catalysed by thiazole synthase: Spa2297_08655.
Step 5: 2-[(2R,5Z)-2-Carboxy-4-methylthiazol-5(2H)-ylidene]ethyl phosphate => 2-(2-Carboxy-4-methylthiazol-5-yl)ethyl phosphate. Reaction R09977. No gene is listed for this step.
Step 6: New starting compound: Aminoimidazole ribotide => 4-Amino-2-methyl-5-(phosphooxymethyl)pyrimidine. Aminoimidazole ribotide + S-Adenosyl-L-methionine <=> 4-Amino-2-methyl-5-(phosphooxymethyl)pyrimidine + 5'-Deoxyadenosine + L-Methionine + Formate + CO (R03472, EC 4.1.99.17). Catalysed by phosphomethylpyrimidine synthase: Spa2297_16330.
Step 7: 4-Amino-2-methyl-5-(phosphooxymethyl)pyrimidine => 4-Amino-5-hydroxymethyl-2-methylpyrimidine diphosphate. ATP + 4-Amino-2-methyl-5-(phosphooxymethyl)pyrimidine <=> ADP + 4-Amino-5-hydroxymethyl-2-methylpyrimidine diphosphate (R04509, EC 2.7.4.7). Catalysed by hydroxymethylpyrimidine/phosphomethylpyrimidine kinase: Spa2297_23595.
Step 8: 4-Amino-5-hydroxymethyl-2-methylpyrimidine diphosphate + 2-(2-Carboxy-4-methylthiazol-5-yl)ethyl phosphate => Thiamin monophosphate. 4-Amino-5-hydroxymethyl-2-methylpyrimidine diphosphate + 2-(2-Carboxy-4-methylthiazol-5-yl)ethyl phosphate <=> Thiamin monophosphate + Diphosphate + CO2 (R10712, EC 2.5.1.3). Catalysed by thiamine-phosphate pyrophosphorylase: Spa2297_08625.
Step 9: Thiamin monophosphate => Thiamin diphosphate. ATP + Thiamin monophosphate <=> ADP + Thiamin diphosphate (R00617, EC 2.7.4.16). Catalysed by thiamine-monophosphate kinase: Spa2297_23590.

[Thiamine salvage pathway, HMP/HET => TMP (module M00899, partly present)]
Step 1: 5-(2-Hydroxyethyl)-4-methylthiazole => 4-Methyl-5-(2-phosphooxyethyl)thiazole. Reaction R04448. No gene is listed for this step.
Step 2: New starting compound: 4-Amino-5-hydroxymethyl-2-methylpyrimidine => 4-Amino-2-methyl-5-(phosphooxymethyl)pyrimidine. ATP + 4-Amino-5-hydroxymethyl-2-methylpyrimidine <=> ADP + 4-Amino-2-methyl-5-(phosphooxymethyl)pyrimidine (R03471, EC 2.7.1.49). Catalysed by hydroxymethylpyrimidine/phosphomethylpyrimidine kinase: Spa2297_23595.
Step 3: 4-Amino-2-methyl-5-(phosphooxymethyl)pyrimidine => 4-Amino-5-hydroxymethyl-2-methylpyrimidine diphosphate. Reaction R04509 (Spa2297_23595), as in step 7 of module M00895.
Step 4: 4-Amino-5-hydroxymethyl-2-methylpyrimidine diphosphate + 4-Methyl-5-(2-phosphooxyethyl)thiazole => Thiamin monophosphate. 4-Amino-5-hydroxymethyl-2-methylpyrimidine diphosphate + 4-Methyl-5-(2-phosphooxyethyl)thiazole <=> Diphosphate + Thiamin monophosphate (R03223, EC 2.5.1.3). Catalysed by thiamine-phosphate pyrophosphorylase: Spa2297_08625.

[Further reactions]
Thiamin monophosphate => Thiamine. Thiamin monophosphate + H2O <=> Thiamine + Orthophosphate (R02135, EC 3.1.3.100). Catalysed by ribosome biogenesis GTPase / thiamine phosphate phosphatase: Spa2297_22030, Spa2297_26055.
Thiamin diphosphate => Thiamin monophosphate. Thiamin diphosphate + H2O <=> Thiamin monophosphate + Orthophosphate (R00615, EC 3.6.1.-). Catalysed by ribosome biogenesis GTPase / thiamine phosphate phosphatase: Spa2297_22030, Spa2297_26055.
Thiamin diphosphate => Thiamin triphosphate. Thiamin diphosphate + ADP <=> Thiamin triphosphate + AMP (R11319, EC 2.7.4.3). Catalysed by adenylate kinase: Spa2297_19900.
D-Glyceraldehyde 3-phosphate + Pyruvate => 1-Deoxy-D-xylulose 5-phosphate. Pyruvate + D-Glyceraldehyde 3-phosphate <=> 1-Deoxy-D-xylulose 5-phosphate + CO2 (R05636, EC 2.2.1.7). Catalysed by 1-deoxy-D-xylulose-5-phosphate synthase: Spa2297_25275, Spa2297_28190.
[Enzyme]-cysteine + L-Cysteine => [Enzyme]-S-sulfanylcysteine. [Enzyme]-cysteine + L-Cysteine <=> [Enzyme]-S-sulfanylcysteine + L-Alanine (R07460, EC 2.8.1.7). Catalysed by cysteine desulfurase: Spa2297_08895, Spa2297_23205.
